L-threonine biosynthesis in Phyllobacterium pellucidum

Class: Amino-acid biosynthesis. Proteins placed by automatic annotation (unreviewed entries).

Sub-pathway: L-threonine from L-aspartate
Step 1 of 5: aspartate kinase (EC 2.7.2.4). Genes: HQ945_13270 (A0A849VVK7)
  L-aspartate + ATP = 4-phospho-L-aspartate + ADP [RHEA:23776]
Step 2 of 5: aspartate-semialdehyde dehydrogenase (EC 1.2.1.11). Genes: asd (HQ945_15625, A0A849VRQ4)
  L-aspartate 4-semialdehyde + phosphate + NADP(+) = 4-phospho-L-aspartate + NADPH + H(+) [RHEA:24284]
Step 4 of 5: homoserine kinase (EC 2.7.1.39). Genes: thrB (HQ945_03505, A0A849VKL3)
  L-homoserine + ATP = O-phospho-L-homoserine + ADP + H(+) [RHEA:13985]
Step 5 of 5: threonine synthase (EC 4.2.3.1). Genes: HQ945_03465 (A0A849VQX6)
  O-phospho-L-homoserine + H2O = L-threonine + phosphate [RHEA:10840]

Not placed at a step:
Other members. Genes: HQ945_07950 (A0A849VP28)
